Lelliottia_amnigena_S18_bc18__testmultiplegenomes_RAST_fbamodel_SEED_model (TheMEMOLab/SalmonMicrobialGenomeAtlas_SMGA): Galactose metabolism
Organism: Lelliottia amnigena
18 reactions and 27 genes.
The model file names no subsystems; reactions are grouped by the subsystem or pathway that their identifiers have in BiGG, VMH, KEGG or MetaCyc, so a group may be only a fragment of its pathway.

reaction | equation | compartment | EC | gene rule | PMID
rxn02173_c0: D-Galactonate hydro-lyase | D-Galactonate -> H2O + 2-Dehydro-3-deoxy-D-galactonate | cytosol_0 | 4.2.1.6 | Lelliottia_amnigena_S18_bc18__testmultiplegenomes.RAST.CDS.2853 | -
rxn02429_c0: ATP:2-dehydro-3-deoxy-galactonokinase | ATP + 2-Dehydro-3-deoxy-D-galactonate -> ADP + H+ + 2-Dehydro-3-deoxy-D-galactonate 6-phosphate | cytosol_0 | 2.7.1.178, 2.7.1.58 | Lelliottia_amnigena_S18_bc18__testmultiplegenomes.RAST.CDS.2851 | -
rxn00783_c0: 2 dehydro 3 deoxy D galactonate 6 phosphate D glyceraldehyde 3 phosphate lyase pyruvate forming | 2-Dehydro-3-deoxy-D-galactonate 6-phosphate <-> Pyruvate + Glyceraldehyde3-phosphate | cytosol_0 | 4.1.2.21, 4.1.2.55 | Lelliottia_amnigena_S18_bc18__testmultiplegenomes.RAST.CDS.2852 | -
rxn00787_c0: D tagatose 1 6 bisphosphate D glyceraldehyde 3 phosphate lyase glycerone phosphate forming | D-Tagatose 1,6-biphosphate <-> Glycerone-phosphate + Glyceraldehyde3-phosphate | cytosol_0 | 4.1.2.40 | Lelliottia_amnigena_S18_bc18__testmultiplegenomes.RAST.CDS.2161 or Lelliottia_amnigena_S18_bc18__testmultiplegenomes.RAST.CDS.2167 | -
rxn00214_c0: UDPglucose 4-epimerase | UDP-glucose <-> UDP-galactose | cytosol_0 | 5.1.3.2 | Lelliottia_amnigena_S18_bc18__testmultiplegenomes.RAST.CDS.5225 or Lelliottia_amnigena_S18_bc18__testmultiplegenomes.RAST.CDS.4226 | -
rxn00701_c0: UDPglucose:alpha-D-galactose-1-phosphate uridylyltransferase | UDP-glucose + D-Galactose 1-phosphate <-> UDP-galactose + Glucose-1-phosphate | cytosol_0 | 2.7.7.12 | Lelliottia_amnigena_S18_bc18__testmultiplegenomes.RAST.CDS.4225 | -
rxn06934_c0: Protein-N(pai)-phosphohistidine:sugar N(pai)-phosphotransferase | Dulcose + Protein N-pros-phosphohistidine <-> Galactitol 1-phosphate + Protein histidine | cytosol_0 | 2.7.1.69 | Lelliottia_amnigena_S18_bc18__testmultiplegenomes.RAST.CDS.1298 or (Lelliottia_amnigena_S18_bc18__testmultiplegenomes.RAST.CDS.3087 or Lelliottia_amnigena_S18_bc18__testmultiplegenomes.RAST.CDS.1300 or Lelliottia_amnigena_S18_bc18__testmultiplegenomes.RAST.CDS.1299) | -
rxn03504_c0: N-Acetyl-D-galactosamine 6-phosphate amidohydrolase | H2O + N-Acetyl-D-galactosamine 6-phosphate <-> Acetate + D-Galactosamine 6-phosphate | cytosol_0 | 3.5.1.25 | Lelliottia_amnigena_S18_bc18__testmultiplegenomes.RAST.CDS.4157 | -
rxn11877_c0: rxn11877 | H2O + D-Galactosamine 6-phosphate <-> NH3 + H+ + D-Tagatose 6-phosphate | cytosol_0 | 5.3.1.- | Lelliottia_amnigena_S18_bc18__testmultiplegenomes.RAST.CDS.2172 | -
rxn02314_c0: ATP:D-tagatose-6-phosphate 1-phosphotransferase | ATP + D-Tagatose 6-phosphate <-> ADP + H+ + D-Tagatose 1,6-biphosphate | cytosol_0 | 2.7.1.11, 2.7.1.144, 2.7.1.56 | Lelliottia_amnigena_S18_bc18__testmultiplegenomes.RAST.CDS.2721 or (Lelliottia_amnigena_S18_bc18__testmultiplegenomes.RAST.CDS.4772 or Lelliottia_amnigena_S18_bc18__testmultiplegenomes.RAST.CDS.4771) | -
rxn02596_c0: a-galactosidase (stachyose) | H2O + Stachyose -> Galactose + Melitose | cytosol_0 | 3.2.1.22 | Lelliottia_amnigena_S18_bc18__testmultiplegenomes.RAST.CDS.2748 | -
rxn00817_c0: melibiose galactohydrolase | H2O + Melibiose <-> D-Glucose + Galactose | cytosol_0 | 3.2.1.22 | Lelliottia_amnigena_S18_bc18__testmultiplegenomes.RAST.CDS.2748 | -
rxn00808_c0: ATP:D-galactose 1-phosphotransferase | ATP + Galactose -> ADP + H+ + D-Galactose 1-phosphate | cytosol_0 | 2.7.1.6 | Lelliottia_amnigena_S18_bc18__testmultiplegenomes.RAST.CDS.4224 | -
rxn00355_c0: UTP alpha D galactose 1 phosphate uridylyltransferase | UTP + D-Galactose 1-phosphate -> PPi + UDP-galactose | cytosol_0 | 2.7.7.10 | Lelliottia_amnigena_S18_bc18__testmultiplegenomes.RAST.CDS.4225 | -
rxn00818_c0: Raffinose galactohydrolase | H2O + Melitose -> Sucrose + Galactose | cytosol_0 | 3.2.1.22 | Lelliottia_amnigena_S18_bc18__testmultiplegenomes.RAST.CDS.2748 | -
rxn00575_c0: sucrose glucohydrolase | H2O + Sucrose -> D-Glucose + D-Fructose | cytosol_0 | 3.2.1.10, 3.2.1.20, 3.2.1.48 | Lelliottia_amnigena_S18_bc18__testmultiplegenomes.RAST.CDS.5410 or Lelliottia_amnigena_S18_bc18__testmultiplegenomes.RAST.CDS.5349 or Lelliottia_amnigena_S18_bc18__testmultiplegenomes.RAST.CDS.5409 or Lelliottia_amnigena_S18_bc18__testmultiplegenomes.RAST.CDS.5350 | -
rxn01737_c0: Raffinose fructohydrolase | H2O + Melitose -> D-Fructose + Melibiose | cytosol_0 | 3.2.1.26 | Lelliottia_amnigena_S18_bc18__testmultiplegenomes.RAST.CDS.46 or Lelliottia_amnigena_S18_bc18__testmultiplegenomes.RAST.CDS.50 or Lelliottia_amnigena_S18_bc18__testmultiplegenomes.RAST.CDS.51 or Lelliottia_amnigena_S18_bc18__testmultiplegenomes.RAST.CDS.52 | -
rxn03838_c0: rxn03838 | H2O + Manninotriose -> Galactose + Melibiose | cytosol_0 | 3.2.1.22 | Lelliottia_amnigena_S18_bc18__testmultiplegenomes.RAST.CDS.2748 | -